Glycerophospholipid metabolism - Monodelphis domestica (gray short-tailed opossum)
KEGG pathway mdo00564
Organism: Monodelphis domestica (gray short-tailed opossum) (Eukaryotes > Animals > Mammals > Didelphimorphia)
Genes are placed on KEGG's reference pathway by orthology. The organism may not use every step.
Class: Metabolism > Lipid metabolism

## Reactions
CDP-choline => Phosphatidylcholine. CDP-choline + 1,2-Diacyl-sn-glycerol <=> CMP + Phosphatidylcholine (R01321, EC 2.7.8.2). Catalysed by diacylglycerol cholinephosphotransferase: CHPT1 (100020969); choline/ethanolamine phosphotransferase: CEPT1 (100030357).
CDP-ethanolamine => Phosphatidylethanolamine. CDP-ethanolamine + 1,2-Diacyl-sn-glycerol <=> CMP + Phosphatidylethanolamine (R02057, EC 2.7.8.1). Catalysed by choline/ethanolamine phosphotransferase: CEPT1.
Phosphatidate => 1,2-Diacyl-sn-glycerol. Phosphatidate + H2O <=> 1,2-Diacyl-sn-glycerol + Orthophosphate (R02239, EC 3.1.3.4). Catalysed by phospholipid phosphatase: PLPP2 (100025143), PLPP3 (100032239), PLPP1 (100031858), 103102185; phosphatidate phosphatase LPIN: LPIN1 (100024391), LPIN3 (100032678), LPIN2 (100012110); diacylglycerol diphosphate phosphatase / phosphatidate phosphatase: PLPP5 (100032962), PLPP4 (100025930).
1,2-Diacyl-sn-glycerol => Phosphatidate. ATP + 1,2-Diacyl-sn-glycerol <=> ADP + Phosphatidate (R02240, EC 2.7.1.107). Catalysed by diacylglycerol kinase (ATP): DGKH (100011486), DGKD (100025101), DGKQ (100025650), DGKB (100031430), DGKZ (100020273), DGKE (100013929), DGKI (100017165), DGKG (107651048), 103093354, DGKK (100020664).
sn-Glycerol 3-phosphate <=> Glycerone phosphate. sn-Glycerol 3-phosphate + NAD+ <=> Glycerone phosphate + NADH + H+ (R00842, EC 1.1.1.8). Catalysed by glycerol-3-phosphate dehydrogenase (NAD+): 100021123, GPD1L (100032011).
Glycerone phosphate => Acylglycerone phosphate. Acyl-CoA + Glycerone phosphate <=> CoA + Acylglycerone phosphate (R01013, EC 2.3.1.42). Catalysed by glyceronephosphate O-acyltransferase: GNPAT (100029521).
1-Acyl-sn-glycerol 3-phosphate => Phosphatidate. Phosphatidate + CoA <=> 1-Acyl-sn-glycerol 3-phosphate + Acyl-CoA (R02241, EC 2.3.1.51). Catalysed by lysophosphatidate acyltransferase: AGPAT1 (100025689), AGPAT2 (100019982); lysocardiolipin and lysophospholipid acyltransferase: LCLAT1 (100031432); lysophospholipid acyltransferase 1/2: MBOAT1 (100024841), MBOAT2 (100032120); lysophosphatidic acid acyltransferase / lysophosphatidylinositol acyltransferase: AGPAT3 (100014849), AGPAT4 (100028056); lysophosphatidiate acyltransferase: AGPAT5 (100032605).
sn-Glycerol 3-phosphate <=> Glycerone phosphate. sn-Glycerol 3-phosphate + FAD <=> Glycerone phosphate + FADH2 (R00848, EC 1.1.5.3). Catalysed by glycerol-3-phosphate dehydrogenase: GPD2 (100014779).
sn-Glycerol 3-phosphate => 1-Acyl-sn-glycerol 3-phosphate. sn-Glycerol 3-phosphate + Acyl-CoA <=> 1-Acyl-sn-glycerol 3-phosphate + CoA (R00851, EC 2.3.1.15). Catalysed by glycerol-3-phosphate O-acyltransferase 1/2: GPAM (100021670), GPAT2 (100033193); glycerol-3-phosphate O-acyltransferase 3/4: GPAT4 (100033016), GPAT3 (100017638), 100029591.
CDP-glycerol => sn-Glycerol 3-phosphate. CDP-glycerol + H2O <=> CMP + sn-Glycerol 3-phosphate (R00855, EC 3.6.1.16). Catalysed by manganese-dependent ADP-ribose/CDP-alcohol diphosphatase: ADPRM (100031391).
Phosphatidylethanolamine => Ethanolamine phosphate + 1,2-Diacyl-sn-glycerol. Phosphatidylethanolamine + H2O <=> 1,2-Diacyl-sn-glycerol + Ethanolamine phosphate (R02052, EC 3.1.4.62). Catalysed by ceramide phosphoethanolamine synthase / phosphatidylethanolamine phospholipase C: SAMD8 (100619153).
1-Acyl-sn-glycero-3-phosphoethanolamine => Phosphatidylethanolamine. Phosphatidylethanolamine + CoA <=> 1-Acyl-sn-glycero-3-phosphoethanolamine + Acyl-CoA (R04480, EC 2.3.1.23). Catalysed by lysophospholipid acyltransferase 1/2: MBOAT1, MBOAT2.
Monolysocardiolipin => Cardiolipin. Acyl-CoA + Monolysocardiolipin <=> CoA + Cardiolipin (R09037, EC 2.3.1.-). Catalysed by lysocardiolipin and lysophospholipid acyltransferase: LCLAT1.
1-Acylglycerophosphoinositol => 1-Phosphatidyl-D-myo-inositol. Acyl-CoA + 1-Acylglycerophosphoinositol <=> CoA + 1-Phosphatidyl-D-myo-inositol (R09034, EC 2.3.1.-). Catalysed by lysocardiolipin and lysophospholipid acyltransferase: LCLAT1; lysophosphatidic acid acyltransferase / lysophosphatidylinositol acyltransferase: AGPAT3, AGPAT4.
1-Acyl-sn-glycero-3-phosphoserine => Phosphatidylserine. Acyl-CoA + 1-Acyl-sn-glycero-3-phosphoserine <=> CoA + Phosphatidylserine (R09035, EC 2.3.1.-). Catalysed by lysophospholipid acyltransferase 1/2: MBOAT1, MBOAT2.
1-Acyl-sn-glycero-3-phosphoglycerol => Phosphatidylglycerol. Acyl-CoA + 1-Acyl-sn-glycero-3-phosphoglycerol <=> CoA + Phosphatidylglycerol (R09036, EC 2.3.1.-). Catalysed by lysocardiolipin and lysophospholipid acyltransferase: LCLAT1.

## Modules complete in this genome
Phosphatidylcholine (PC) biosynthesis, choline => PC (M00090)
Phosphatidylcholine (PC) biosynthesis, PE => PC (M00091)
Phosphatidylethanolamine (PE) biosynthesis, ethanolamine => PE (M00092)
